One subsystem of EMBL GEMs Novosphingobium resinovorum SA1, a genome-scale metabolic model of Novosphingobium resinovorum SA1: 11 reactions and 7 genes.
The model file names no subsystems; reactions are grouped by the subsystem or pathway that their identifiers have in BiGG, VMH, KEGG or MetaCyc, so a group may be only a fragment of its pathway.

- N2-Acetyl-L-ornithine + H2O → Acetate + L Ornithine in the cytosol. Acetylornithine deacetylase (EC 3.5.1.14, 3.5.1.16), encoded by BES08_RS03335.
- Carbamoyl phosphate + L Ornithine ⇌ L-Citrulline + H+ + Phosphate in the cytosol. Ornithine carbamoyltransferase (EC 2.1.3.3), encoded by WP_069708834.1.
- (R)-2,3-Dihydroxy-3-methylpentanoate → H2O + R 2 Oxo 3 methylpentanoate in the cytosol. Dihydroxy acid dehydratase  2 3 dihydroxy 3 methylpentanoate, encoded by WP_083274805.1.
- H2O + L-Isoleucine + NAD+ ⇌ H+ + NADH + Ammonium + R 2 Oxo 3 methylpentanoate in the cytosol. Isoleucine dehydrogenase (EC 1.4.1.20, 1.4.1.9), encoded by BES08_RS00560.
- H2O + N-Formimidoyl-L-glutamate → L-Glutamate + Formamide in the cytosol. Formimidoylglutamase (EC 3.5.3.8), no gene assigned.
- L-Glutamate + 3-(Imidazol-4-yl)-2-oxopropyl phosphate → 2-Oxoglutarate + H+ + L-Histidinol phosphate in the cytosol. Histidinol phosphate transaminase (EC 2.6.1.9), encoded by hisC.
- D-erythro-1-(Imidazol-4-yl)glycerol 3-phosphate + H+ → H2O + 3-(Imidazol-4-yl)-2-oxopropyl phosphate in the cytosol. Imidazoleglycerol phosphate dehydratase (EC 4.2.1.19), encoded by hisB.
- CoA + NAD+ + S Methylmalonate semialdehyde → CO2 + NADH + Propanoyl-CoA in the cytosol. Methylmalonate semialdehyde dehydrogenase  acylating, no gene assigned.
- H2O + S-Ribosyl-L-homocysteine → L-Homocysteine + D-Ribose in the cytosol. 5 deoxyribos 5 ylhomocysteinase (EC 4.4.1.21), no gene assigned.
- Reduced thioredoxin + L methionine R oxide → H2O + L-Methionine + Oxidized thioredoxin in the cytosol. L methionine R oxide reductase  trdrd, encoded by msrB.
- Hydrogen peroxide + L-Methionine → H2O + L methionine R oxide in the cytosol. L methionine R oxide  H2O2, encoded by msrB.

Subsystem: Amino acids and related molecules